A KEGG organism pathway
Organism: Rhizobium johnstonii (Prokaryotes > Bacteria > Alphaproteobacteria > Rhizobium)
Genes are placed on KEGG's reference pathway by orthology. The organism may not use every step.

Genes
- arcA (RL4384): putative arginase [K01476; EC 3.5.3.1]
- RL4156: putative lysine/ornithine decarboxylase [K01581; EC 4.1.1.17]
- petA (RL3486): putative ubiquinol-cytochrome c reductase iron-sulfur subunit [K00411; EC 7.1.1.8]

Name of this pathway: Efferocytosis - Rhizobium johnstonii
KEGG pathway rle04148
Class: Cellular Processes > Transport and catabolism
